Glyoxylate cycle in Candidatus Pantoea deserta

Class: Carbohydrate metabolism. Proteins placed by automatic annotation (unreviewed entries).

Sub-pathway: (S)-malate from isocitrate
Step 2 of 2: malate synthase (EC 2.3.3.9). Genes: BBB56_02625 (A0A3N4PK18)
  glyoxylate + acetyl-CoA + H2O = (S)-malate + CoA + H(+) [RHEA:18181]
